Organism: Cyclobacterium marinum DSM 745, genome GCF_000222485.1 (Bacteroidota); 2 of 18 orthologous groups of one pathway present.

- VirB4, Type IV secretion system ATPase VirB4 (COG3451): CYCMA_RS16170 (WP_014021286.1, 832 aa)
- VirD4, Type IV secretion/DNA transfer system ATPase VirD4/TraG/TraD (COG3505): CYCMA_RS16220 (WP_014021296.1, 660 aa)
Not found in this genome: VirB1 (COG6031), VirB2 (COG3838), VirB3 (COG3702), VirB5 (COG6032), VirB6 (COG3704), VirB7 (COG6033), VirB8 (COG3736), VirB9 (COG3504), VirB10 (COG2948), VirB11 (COG0630), VirD2 (COG3843), VirJ (COG3946), TraF (COG4959), TrbD (COG5268), TrbF (COG3701), TrbL (COG3846)

Pathway or system: Type IV secretion system.
